Organism: Eucalyptus grandis
Source: MapMan bin assignment (PLAZA 5.0)

Genes assigned to this bin (1):
- LOC104450236 (probable pterin-4-alpha-carbinolamine dehydratase, chloroplastic)

MapMan bin: Photosynthesis > calvin cycle > ribulose-1,5-bisphosphat carboxylase/oxygenase (RuBisCo) activity > RuBisCo assembly > assembly factor (RAF2)
Identifier: 1.2.1.2.6
Parent bin: Photosynthesis > calvin cycle > ribulose-1,5-bisphosphat carboxylase/oxygenase (RuBisCo) activity > RuBisCo assembly
